RNA degradation - Thermodesulfatator indicus
KEGG pathway tid03018
Organism: Thermodesulfatator indicus (Prokaryotes > Bacteria > Thermodesulfobacteriota > Thermodesulfatator)
The steps and any description are KEGG's general ones. This genome's genes are matched to them by orthology.
Class: Genetic Information Processing > Folding, sorting and degradation

## Genes
- Thein_1698: DEAD/DEAH box helicase domain protein [K03732; EC 5.6.2.7]
- Thein_2170: enolase [K01689; EC 4.2.1.11]
- Thein_1643: polyribonucleotide nucleotidyltransferase [K00962; EC 2.7.7.8]
- Thein_0243: ribonuclease R [K12573; EC 3.1.13.1]
- Thein_0554: transcription termination factor Rho [K03628]
- Thein_1267: metal dependent phosphohydrolase [K18682; EC 3.1.-.-]
- Thein_0888: phosphofructokinase [K00850; EC 2.7.1.11]
- Thein_1205: chaperone protein DnaK [K04043]
- Thein_1385: chaperonin GroEL [K04077; EC 5.6.1.7]
- Thein_0943: Polynucleotide adenylyltransferase region [K00970; EC 2.7.7.19]
- Thein_1766: polynucleotide adenylyltransferase/metal dependent phosphohydrolase [K00970; EC 2.7.7.19]
